One subsystem of Path2Models BMID000000141466, a genome-scale metabolic model of Pediculus humanus subsp. corporis: 23 reactions and 12 genes.
The model assigns no subsystems; reactions are grouped by the KEGG pathway of their KEGG reaction, so a group may be only a fragment of its pathway. Arrows are two-way because the pipeline did not curate directions.

reaction | equation | compartment | EC | gene rule | PMID
dihydrofolate:NADP+ oxidoreductase | H(+) + NADPH + folate ⇌ dihydrofolate(2-) + NADP(+) | intracellular | 1.5.1.3 | Phum_PHUM574420 | -
5,6,7,8-tetrahydrofolate:NAD+ oxidoreductase | H(+) + NADH(2-) + dihydrofolate(2-) ⇌ (6S)-5,6,7,8-tetrahydrofolate + NAD(+) | intracellular | 1.5.1.3 | Phum_PHUM574420 | -
dihydrofolate:NAD+ oxidoreductase | H(+) + NADH(2-) + folate ⇌ dihydrofolate(2-) + NAD(+) | intracellular | 1.5.1.3 | Phum_PHUM574420 | -
5,6,7,8-tetrahydrofolate:NADP+ oxidoreductase | H(+) + dihydrofolate(2-) + NADPH ⇌ NADP(+) + (6S)-5,6,7,8-tetrahydrofolate | intracellular | 1.5.1.3 | Phum_PHUM574420 | -
5,6,7,8-tetrahydrofolate:NADP+ oxidoreductase | 2 H(+) + 2 NADPH + folate ⇌ 2 NADP(+) + (6S)-5,6,7,8-tetrahydrofolate | intracellular | 1.5.1.3 | Phum_PHUM574420 | -
6-Lactoyl-5,6,7,8-tetrahydropterin:NADP+ 2'-oxidoreductase | H(+) + 6-pyruvoyl-5,6,7,8-tetrahydropterin + NADPH ⇌ 6-lactoyl-5,6,7,8-tetrahydropterin + NADP(+) | intracellular | 1.1.1.153, 1.1.1.220 | Phum_PHUM366100 | -
Tetrahydrobiopterin:NADP+ oxidoreductase | 5,6,7,8-tetrahydrobiopterin + NADP(+) ⇌ H(+) + 6-lactoyl-5,6,7,8-tetrahydropterin + NADPH | intracellular | 1.1.1.153, 1.1.1.325 | Phum_PHUM366100 | -
5,6,7,8-tetrahydrobiopterin:NADP+ oxidoreductase | 5,6,7,8-tetrahydrobiopterin + NADP(+) ⇌ H(+) + D-erythro-7,8-dihydrobiopterin + NADPH | intracellular | 1.14.16.1, 1.5.1.3, 1.5.1.34 | Phum_PHUM515990 | -
5,6,7,8-tetrahydrobiopterin:NAD+ oxidoreductase | 5,6,7,8-tetrahydrobiopterin + NAD(+) ⇌ H(+) + NADH(2-) + D-erythro-7,8-dihydrobiopterin | intracellular | 1.5.1.34 | Phum_PHUM515990 | -
5,6,7,8-tetrahydrofolate:NAD+ oxidoreductase | 2 H(+) + 2 NADH(2-) + folate ⇌ (6S)-5,6,7,8-tetrahydrofolate + 2 NAD(+) | intracellular | 1.5.1.3 | Phum_PHUM574420 | -
Tetrahydrofolate:L-glutamate gamma-ligase (ADP-forming) | ATP + (6S)-5,6,7,8-tetrahydrofolate + L-glutamate ⇌ a tetrahydrofolate-glutamate + ADP + phosphate | intracellular | 6.3.2.17 | Phum_PHUM489080 | -
tetrahydropteroyl-poly-gamma-glutamate gamma-glutamylhydrolase | (6S)-5,6,7,8-tetrahydrofolate + L-glutamate ⇌ Tetrahydrofolyl-[Glu](n) + H2O | intracellular | 3.4.19.9 | Phum_PHUM191920 | -
Tetrahydrofolyl-[Glu](n):L-glutamate gamma-ligase (ADP-forming) | Tetrahydrofolyl-[Glu](n) + ATP + L-glutamate ⇌ Tetrahydrofolyl-[Glu](n) + ADP + phosphate | intracellular | 6.3.2.17 | Phum_PHUM489080 | -
7,8-dihydropteroate:L-glutamate ligase (ADP-forming) | H(+) + dihydrofolate(2-) + ADP + phosphate ⇌ ATP + L-glutamate + 7,8-dihydropteroate | intracellular | 6.3.2.12, 6.3.2.17 | Phum_PHUM489080 | -
GTP 8,9-hydrolase | H(+) + H2O + GTP ⇌ Formamidopyrimidine nucleoside triphosphate | intracellular | 3.5.4.16 | Phum_PHUM249410 | -
formamidopyrimidine nucleoside triphosphate amidohydrolase | H2O + Formamidopyrimidine nucleoside triphosphate ⇌ 2 H(+) + formate + triaminopyrimidine triphosphate | intracellular | 3.5.4.16 | Phum_PHUM249410 | -
2,5-Diaminopyrimidine nucleoside triphosphate mutase | H(+) + triaminopyrimidine triphosphate ⇌ 2,5-Diamino-6-(5'-triphosphoryl-3',4'-trihydroxy-2'-oxopentyl)- amino-4-oxopyrimidine | intracellular | 3.5.4.16 | Phum_PHUM249410 | -
2-Amino-4-hydroxy-6-(erythro-1,2,3-trihydroxypropyl) dihydropteridine triphosphate hydrolase | H(+) + H2O + 7,8-dihydroneopterin 3'-triphosphate(4-) ⇌ 2,5-Diamino-6-(5'-triphosphoryl-3',4'-trihydroxy-2'-oxopentyl)- amino-4-oxopyrimidine | intracellular | 3.5.4.16 | Phum_PHUM249410 | -
GTP 8,9-lyase (cyclic pyranopterin monophosphate-forming) | H2O + GTP ⇌ diphosphate(3-) + cyclic pyranopterin monophosphate hydrate | intracellular | 4.1.99.18 | Phum_PHUM338330 | -
R09395 | cyclic pyranopterin monophosphate hydrate + 2 a sulfur acceptor ⇌ Molybdopterin | intracellular | - | Phum_PHUM458250 | -
2-Amino-4-hydroxy-6-(erythro-1,2,3-trihydroxypropyl) dihydropteridine triphosphate phosphohydrolase (alkaline optimum) | 3 H2O + 7,8-dihydroneopterin 3'-triphosphate(4-) ⇌ 2 H(+) + 3 phosphate + 7,8-dihydroneopterin | intracellular | 3.1.3.1 | Phum_PHUM129520 or Phum_PHUM193940 or Phum_PHUM251300 | -
2-amino-4-hydroxy-6-(erythro-1,2,3-trihydroxypropyl) dihydropteridine triphosphate lyase | H(+) + triphosphate(4-) + 6-pyruvoyl-5,6,7,8-tetrahydropterin ⇌ H(+) + 7,8-dihydroneopterin 3'-triphosphate(4-) | intracellular | 4.2.3.12 | Phum_PHUM161370 | -
7,8-dihydroneopterin 3'-triphosphate acetaldehyde-lyase (6-carboxy-5,6,7,8-tetrahydropterin and triphosphate-forming) | H(+) + H2O + 7,8-dihydroneopterin 3'-triphosphate(4-) ⇌ 2 H(+) + 6-carboxy-5,6,7,8-tetrahydropterin + triphosphate(4-) + acetaldehyde | intracellular | 4.1.2.50 | Phum_PHUM161370 | -

Genes: Phum_PHUM574420, Phum_PHUM366100, Phum_PHUM489080, Phum_PHUM515990, Phum_PHUM249410, Phum_PHUM191920, Phum_PHUM129520, Phum_PHUM193940, Phum_PHUM251300, Phum_PHUM161370, Phum_PHUM338330, Phum_PHUM458250

Subsystem: Folate biosynthesis